Organism: Paracoccus suum. Proteins placed by automatic annotation (unreviewed entries).

Sub-pathway: protoheme from protoporphyrin-IX
Step 1 of 1: protoporphyrin ferrochelatase (EC 4.98.1.1); coproporphyrin ferrochelatase (EC 4.99.1.9). Genes: hemH (DRW48_01410, A0A344PNN2)
  heme b + 2 H(+) = protoporphyrin IX + Fe(2+) [RHEA:22584]
  Fe-coproporphyrin III + 2 H(+) = coproporphyrin III + Fe(2+) [RHEA:49572]

Pathway: protoheme biosynthesis (porphyrin-containing compound metabolism) in Paracoccus suum.
